Sulfur relay system - Arthrobacter citreus
KEGG pathway acit04122
Organism: Arthrobacter citreus (Prokaryotes > Bacteria > Actinomycetota > Arthrobacter)
Derived from the reference map by orthology, which does not show that the pathway is active here.
Class: Genetic Information Processing > Folding, sorting and degradation

Ubiquitin and ubiquitin-like proteins (Ubls) are signalling messengers that control many cellular functions, such as cell proliferation, apoptosis, and DNA repair. It is suggested that Ub-protein modification evolved from prokaryotic sulfurtransfer systems. Molybdenum cofactor (Moco) and thiamin are sulfur-containing cofactors whose biosynthesis includes a key sulfur transfer step that uses unique sulfur carrier proteins, MoaD and ThiS. Ubiquitin, MoaD, and ThiS are all structurally related proteins whose C-termini are activated through adenylation by homologous E1-like enzymes. s2T biosynthesis may share similar chemistry with Moco and thiamin synthesis. In Saccharomyces cerevisiae, Urm1 and Uba4 function as part of a ubl protein conjugation system, though they have sequence homology to bacterial sulfur-transfer enzymes and the ability to function in sulfur transfer.

Interactions and regulation (reference wiring, genes placed by orthology):
* HPK19_22605 [iscS]/HPK19_23495 [iscS]/HPK19_23755 [iscS] activates HPK19_03485 [TST].
* moaD binds HPK19_00690 [moeB].
* moaD activates HPK19_00700 [MOCS2B].
* HPK19_22605 [iscS]/HPK19_23495 [iscS]/HPK19_23755 [iscS] activates HPK19_00690 [moeB].
* HPK19_22605 [iscS]/HPK19_23495 [iscS]/HPK19_23755 [iscS] activates thiI.
* thiI binds HPK19_14085 [thiF].
* thiS activates HPK19_14085 [thiF].

Genes:
* mnmA (HPK19_23760): tRNA 2-thiouridine(34) synthase MnmA [K00566; EC 2.8.1.13]
* HPK19_03485: sulfurtransferase [K01011; EC 2.8.1.1, 2.8.1.2]
* HPK19_14085: thiamine biosynthesis protein MoeB [K03148; EC 2.7.7.73]
* thiI (HPK19_22610): tRNA 4-thiouridine(8) synthase ThiI [K03151; EC 2.8.1.4]
* thiS (HPK19_14075): sulfur carrier protein [K03154]
* HPK19_00700: molybdenum cofactor biosynthesis protein MoaE [K03635; EC 2.8.1.12]
* moaD (HPK19_00705): sulfur-carrier protein [K03636]
* moaC (HPK19_00720): cyclic pyranopterin monophosphate synthase MoaC [K03637; EC 4.6.1.17]
* HPK19_00710: molybdenum cofactor biosynthesis protein MoaB [K03638; EC 2.7.7.75]
* moaA (HPK19_00685): GTP 3',8-cyclase MoaA [K03639; EC 4.1.99.22]
* HPK19_22605: cysteine desulfurase [K04487; EC 2.8.1.7]
* HPK19_23495: IscS subfamily cysteine desulfurase [K04487; EC 2.8.1.7]
* HPK19_23755: cysteine desulfurase [K04487; EC 2.8.1.7]
* HPK19_00690: molybdopterin-synthase adenylyltransferase MoeB [K21029; EC 2.7.7.80]
